A KEGG organism pathway
Organism: Asparagus officinalis (garden asparagus) (Eukaryotes > Plants > Monocots > Asparagus family)
Derived from the reference map by orthology, which does not show that the pathway is active here.
Only part of this genome's gene assignments is listed here.

## Reactions
- Succinate + Quinone => Fumarate + Hydroquinone. Quinone + Succinate <=> Hydroquinone + Fumarate (R02164, EC 1.3.5.1). Catalysed by succinate dehydrogenase (ubiquinone) flavoprotein subunit: 109834329, 109847779; succinate dehydrogenase (ubiquinone) iron-sulfur subunit: 109824390; succinate dehydrogenase (ubiquinone) cytochrome b560 subunit: 109833748, 109848841; succinate dehydrogenase (ubiquinone) subunit 4: 109847282.
- Ubiquinone + NADH + H+ => Ubiquinol + NAD+. Ubiquinone + NADH + H+ + 4 H+ <=> Ubiquinol + NAD+ + 4 H+ (R11945, EC 7.1.1.2). Catalysed by NADH-ubiquinone oxidoreductase chain 3: 109822622; NADH-ubiquinone oxidoreductase chain 6: 109823314, 109836298; NADH dehydrogenase (ubiquinone) Fe-S protein 1: 109821727; NADH dehydrogenase (ubiquinone) Fe-S protein 7: 109840823; NADH dehydrogenase (ubiquinone) Fe-S protein 8: 109848024, 109850551; NADH dehydrogenase (ubiquinone) flavoprotein 1: 109845618; NADH dehydrogenase (ubiquinone) flavoprotein 2: 109820541, 109834504; NAD(P)H-quinone oxidoreductase subunit 1: ndhA (33018248); NAD(P)H-quinone oxidoreductase subunit 2: ndhB (33018227), ndhB (33018263); NAD(P)H-quinone oxidoreductase subunit 3: ndhC (33018179); NAD(P)H-quinone oxidoreductase subunit 4: 109823126, ndhD (33018243); NAD(P)H-quinone oxidoreductase subunit 4L: ndhE (33018245); NAD(P)H-quinone oxidoreductase subunit 5: ndhF (33018239); NAD(P)H-quinone oxidoreductase subunit 6: ndhG (33018246); NAD(P)H-quinone oxidoreductase subunit H: ndhH (33018249); NAD(P)H-quinone oxidoreductase subunit I: ndhI (33018247); NAD(P)H-quinone oxidoreductase subunit J: ndhJ (33018177); NAD(P)H-quinone oxidoreductase subunit K: ndhK (33018178).
- Ubiquinone + Succinate <=> Ubiquinol + Fumarate (R13223, EC 1.3.5.1). Catalysed by succinate dehydrogenase (ubiquinone) flavoprotein subunit: 109834329, 109847779; succinate dehydrogenase (ubiquinone) iron-sulfur subunit: 109824390.

## Other genes on the map
- 109823545: cytochrome b-c1 complex subunit Rieske-4, mitochondrial-like [K00411; EC 7.1.1.8]
- 109831488: cytochrome b-c1 complex subunit Rieske-4, mitochondrial-like [K00411; EC 7.1.1.8]
- 109837382: cytochrome b-c1 complex subunit Rieske-4, mitochondrial-like [K00411; EC 7.1.1.8]
- 109846002: cytochrome c1 2, heme protein, mitochondrial-like [K00413]
- 109824634: soluble inorganic pyrophosphatase [K01507; EC 3.6.1.1]
- 109830375: soluble inorganic pyrophosphatase-like [K01507; EC 3.6.1.1]
- 109833156: soluble inorganic pyrophosphatase 6, chloroplastic-like [K01507; EC 3.6.1.1]
- 109844142: soluble inorganic pyrophosphatase-like [K01507; EC 3.6.1.1]
- 109847775: soluble inorganic pyrophosphatase 6, chloroplastic [K01507; EC 3.6.1.1]
- 109848418: soluble inorganic pyrophosphatase 4-like isoform X1 [K01507; EC 3.6.1.1]
- 109849101: soluble inorganic pyrophosphatase 1 [K01507; EC 3.6.1.1]
- 109819995: plasma membrane ATPase 4-like isoform X1 [K01535; EC 7.1.2.1]
- 109833664: ATPase 10, plasma membrane-type isoform X1 [K01535; EC 7.1.2.1]
- 109834058: ATPase 11, plasma membrane-type-like [K01535; EC 7.1.2.1]
- 109839442: LOW QUALITY PROTEIN: plasma membrane ATPase 1-like [K01535; EC 7.1.2.1]
- 109840427: plasma membrane ATPase-like isoform X1 [K01535; EC 7.1.2.1]
- 109841202: plasma membrane ATPase 4-like [K01535; EC 7.1.2.1]
- 109841344: plasma membrane ATPase [K01535; EC 7.1.2.1]
- 109848067: ATPase 11, plasma membrane-type [K01535; EC 7.1.2.1]
- atpI (33018150): ATP synthase CF0 subunit IV [K02108]
- 109828428: uncharacterized protein LOC109828428 [K02109]
- atpF (33018148): ATP synthase CF0 B subunit [K02109]
- atpH (33018149): ATP synthase CF0 subunit III [K02110]
- atpA (33018147): ATP synthase CF1 alpha subunit [K02111; EC 7.1.2.2, 7.2.2.1]
- atpB (33018183): ATP synthase CF1 beta subunit [K02112; EC 7.1.2.2, 7.2.2.1]
- 109850591: ATP synthase delta chain, chloroplastic [K02113]
- atpE (33018182): ATP synthase CF1 epsilon subunit [K02114]
- 109833506: LOW QUALITY PROTEIN: ATP synthase gamma chain 1, chloroplastic-like [K02115]
- 109834275: uncharacterized protein LOC109834275 [K02115]
- 109850634: ATP synthase gamma chain 1, chloroplastic isoform X1 [K02115]
- 109828303: F-type H+-transporting ATPase subunit a [K02126]
- 109825732: F-type H+-transporting ATPase subunit c [K02128]
- 109844379: LOW QUALITY PROTEIN: ATP synthase subunit beta, mitochondrial-like [K02133; EC 7.1.2.2]
- 109845780: ATP synthase subunit beta, mitochondrial [K02133; EC 7.1.2.2]
- 109842611: F-type H+-transporting ATPase subunit epsilon [K02135]
- 109829011: F-type H+-transporting ATPase subunit O [K02137]
- 109827439: ATP synthase subunit d, mitochondrial-like [K02138]
- 109840886: uncharacterized protein LOC109840886 isoform X1 [K02140]
- 109843400: uncharacterized protein LOC109843400 [K02140]
- 109835688: V-type proton ATPase catalytic subunit A-like [K02145; EC 7.1.2.2]
- 109842989: V-type proton ATPase catalytic subunit A [K02145; EC 7.1.2.2]
- 109848883: V-type proton ATPase catalytic subunit A [K02145; EC 7.1.2.2]
- 109851397: V-type proton ATPase subunit B2 isoform X1 [K02147]
- 109848326: V-type H+-transporting ATPase subunit D [K02149]
- 109848253: V-type proton ATPase subunit E-like [K02150]
- 109845143: V-type proton ATPase subunit F [K02151]
- 109831181: V-type proton ATPase subunit G 1-like [K02152]
- 109831259: V-type proton ATPase subunit G 1-like [K02152]
- 109846756: V-type proton ATPase subunit e1-like [K02153]
- 109837765: V-type proton ATPase subunit a3-like isoform X1 [K02154]
- 109824908: V-type proton ATPase 16 kDa proteolipid subunit [K02155]
- 109822495: protoheme IX farnesyltransferase, mitochondrial-like isoform X1 [K02257; EC 2.5.1.141]
- 109837461: protoheme IX farnesyltransferase, mitochondrial-like [K02257; EC 2.5.1.141]
- 109834954: cytochrome c oxidase assembly protein subunit 11 [K02258]
- 109840174: cytochrome c oxidase assembly protein COX15 isoform X1 [K02259; EC 1.17.99.9]
- 109841424: cytochrome c oxidase assembly protein COX15-like isoform X1 [K02259; EC 1.17.99.9]
- 109840517: cytochrome c oxidase subunit 6b-2-like [K02267]
- 109829976: internal alternative NAD(P)H-ubiquinone oxidoreductase A1, mitochondrial-like [K03885; EC 1.6.5.9]
- 109833241: external alternative NAD(P)H-ubiquinone oxidoreductase B3, mitochondrial-like [K03885; EC 1.6.5.9]
- 109834211: internal alternative NAD(P)H-ubiquinone oxidoreductase A1, mitochondrial-like [K03885; EC 1.6.5.9]
- 109844386: external alternative NAD(P)H-ubiquinone oxidoreductase B3, mitochondrial-like [K03885; EC 1.6.5.9]
- 109850934: external alternative NAD(P)H-ubiquinone oxidoreductase B3, mitochondrial-like [K03885; EC 1.6.5.9]
- 109831830: NADH dehydrogenase (ubiquinone) Fe-S protein 5 [K03938]
- 109827771: NADH dehydrogenase (ubiquinone) 1 alpha subcomplex subunit 1 [K03945]
- 109824450: NADH dehydrogenase (ubiquinone) 1 alpha subcomplex subunit 2 [K03946]
- 109842670: NADH dehydrogenase (ubiquinone) 1 alpha subcomplex subunit 5 [K03949]
- 109849300: NADH dehydrogenase (ubiquinone) 1 alpha subcomplex subunit 6 [K03950]
- 109848457: NADH dehydrogenase (ubiquinone) 1 alpha subcomplex subunit 8 [K03952]
- 109849345: NADH dehydrogenase (ubiquinone) 1 alpha subcomplex subunit 9 [K03953]
- 109836653: NADH dehydrogenase (ubiquinone) 1 beta subcomplex subunit 7 [K03963]
- 109820198: NADH dehydrogenase (ubiquinone) 1 beta subcomplex subunit 9 [K03965]
- 109825371: NADH dehydrogenase (ubiquinone) 1 beta subcomplex subunit 10 [K03966]
- 109824429: cytochrome c [K08738]
- 109828097: cytochrome c [K08738]
- 109851336: LOW QUALITY PROTEIN: NADH dehydrogenase [ubiquinone] 1 alpha subcomplex subunit 13-B-like [K11353]

The pathway described above: Oxidative phosphorylation - Asparagus officinalis (garden asparagus)
KEGG pathway aof00190
Class: Metabolism > Energy metabolism

## Modules complete in this genome
- NAD(P)H:quinone oxidoreductase, chloroplasts and cyanobacteria (M00145)
- Succinate dehydrogenase (ubiquinone) (M00148)
- F-type ATPase, prokaryotes and chloroplasts (M00157)
